Glycerophospholipid metabolism in Marinobacter salinus

Class: Membrane lipid metabolism. Proteins placed by automatic annotation (unreviewed entries).

Member: glycerol-3-phosphate dehydrogenase [NAD(P)(+)] (EC 1.1.1.94); glycerol-3-phosphate dehydrogenase (NAD(+)) (EC 1.1.1.8). Genes: gpsA (BKP64_05330, A0A1D9GJ52)
  sn-glycerol 3-phosphate + NAD(+) = dihydroxyacetone phosphate + NADH + H(+) [RHEA:11092]
  sn-glycerol 3-phosphate + NADP(+) = dihydroxyacetone phosphate + NADPH + H(+) [RHEA:11096]
